S-adenosylmethioninamine biosynthesis in Fonsecaea nubica

Class: Amine and polyamine biosynthesis. Proteins placed by automatic annotation (unreviewed entries).

Other members. Genes: AYO20_02618 (A0A178D8T6)
